MapMan bin: Carbohydrate metabolism > starch metabolism > degradation > hydrolysis and phosphorolysis > amylase activities
Species: Glycine max
Database: MapMan bin assignment (PLAZA 5.0)
Identifier: 3.2.3.3.1
Parent bin: Carbohydrate metabolism > starch metabolism > degradation > hydrolysis and phosphorolysis
Child terms with annotated genes: Carbohydrate metabolism > starch metabolism > degradation > hydrolysis and phosphorolysis > amylase activities > alpha amylase (6); Carbohydrate metabolism > starch metabolism > degradation > hydrolysis and phosphorolysis > amylase activities > beta amylase (12)

Carbohydrate metabolism > starch metabolism > degradation > hydrolysis and phosphorolysis > amylase activities > alpha amylase (6):
Glyma.11G153301 LOC100788193 LOC100810333 LOC100813490 LOC100815664 LOC100817238

Carbohydrate metabolism > starch metabolism > degradation > hydrolysis and phosphorolysis > amylase activities > beta amylase (12):
- LOC100786079 (beta-amylase 3, chloroplastic)
- BMY2 (beta-amylase)
- Glyma.13G305200
- LOC100787580 (beta-amylase)
- LOC100781423 (beta-amylase 1, chloroplastic)
- LOC100778885 (inactive beta-amylase 9)
- LOC100818063 (beta-amylase 3, chloroplastic)
- LOC100781448 (beta-amylase 1, chloroplastic)
- LOC547931 (beta-amylase)
- LOC100807365 (beta-amylase)
- LOC547684 (beta-amylase)
- LOC100784912 (beta-amylase 3, chloroplastic)
